Pathway: Glycine, serine and threonine metabolism - Burkholderia thailandensis E254
KEGG pathway bthe00260
Organism: Burkholderia thailandensis E254 (Prokaryotes > Bacteria > Betaproteobacteria > Burkholderia)
Genes are placed on KEGG's reference pathway by orthology. The organism may not use every step.
Class: Metabolism > Amino acid metabolism

Serine is derived from 3-phospho-D-glycerate, an intermediate of glycolysis, and glycine is derived from serine. Threonine is an essential amino acid, which animals cannot synthesize. In bacteria and plants, threonine is derived from aspartate.

Betaine degradation, bacteria, betaine => pyruvate (module M00975, complete in this genome)
(1) Betaine => N,N-Dimethylglycine. Betaine + NADH + H+ + Oxygen <=> N,N-Dimethylglycine + NAD+ + Formaldehyde + H2O (R13016, EC 1.14.13.251). Catalysed by glycine betaine monooxygenase A: BTN_4270; glycine betaine monooxygenase B: BTN_4269.
(2) N,N-Dimethylglycine => Sarcosine. N,N-Dimethylglycine + 2 Oxidized ferredoxin + H2O <=> Sarcosine + Formaldehyde + 2 Reduced ferredoxin + 2 H+ (R13028, EC 1.5.7.3). Catalysed by N,N-dimethylglycine/sarcosine dehydrogenase: BTN_4274; N,N-dimethylglycine/sarcosine dehydrogenase ferredoxin subunit: BTN_4273; N,N-dimethylglycine/sarcosine catabolism electron transfer flavoprotein subunit alpha: BTN_4272; N,N-dimethylglycine/sarcosine catabolism electron transfer flavoprotein subunit beta: BTN_4271.
(3) Sarcosine => Glycine. Sarcosine + H2O + Oxygen <=> Glycine + Formaldehyde + Hydrogen peroxide (R00610, EC 1.5.3.1). Catalysed by sarcosine oxidase, subunit alpha: BTN_3869; sarcosine oxidase, subunit beta: BTN_3871; sarcosine oxidase, subunit delta: soxD (BTN_3870); sarcosine oxidase, subunit gamma: BTN_3868. Alternatively: Sarcosine + Tetrahydrofolate + Oxygen <=> Glycine + 5,10-Methylenetetrahydrofolate + Hydrogen peroxide (R12967, EC 1.5.3.24). Catalysed by sarcosine oxidase, subunit alpha: BTN_3869; sarcosine oxidase, subunit beta: BTN_3871; sarcosine oxidase, subunit delta: soxD; sarcosine oxidase, subunit gamma: BTN_3868. Alternatively: Sarcosine + 2 Oxidized ferredoxin + H2O <=> Glycine + Formaldehyde + 2 Reduced ferredoxin + 2 H+ (R13029, EC 1.5.7.3). Catalysed by N,N-dimethylglycine/sarcosine dehydrogenase: BTN_4274; N,N-dimethylglycine/sarcosine dehydrogenase ferredoxin subunit: BTN_4273; N,N-dimethylglycine/sarcosine catabolism electron transfer flavoprotein subunit alpha: BTN_4272; N,N-dimethylglycine/sarcosine catabolism electron transfer flavoprotein subunit beta: BTN_4271.
(4) Glycine <=> L-Serine. 5,10-Methylenetetrahydrofolate + Glycine + H2O <=> Tetrahydrofolate + L-Serine (R00945, EC 2.1.2.1). Catalysed by glycine hydroxymethyltransferase: BTN_317, glyA2 (BTN_4277).
(5) L-Serine => Pyruvate. L-Serine <=> Pyruvate + Ammonia (R00220, EC 4.3.1.17, 4.3.1.19). Catalysed by L-serine dehydratase: BTN_3872, BTN_936; threonine dehydratase: ilvA (BTN_1562), psdht (BTN_2999), ilvA (BTN_3788).

Threonine biosynthesis, aspartate => homoserine => threonine (module M00018, complete in this genome)
(1) L-Aspartate => 4-Phospho-L-aspartate. ATP + L-Aspartate <=> ADP + 4-Phospho-L-aspartate (R00480, EC 2.7.2.4). Catalysed by aspartate kinase: BTN_3138.
(2) 4-Phospho-L-aspartate => L-Aspartate 4-semialdehyde. L-Aspartate 4-semialdehyde + Orthophosphate + NADP+ <=> 4-Phospho-L-aspartate + NADPH + H+ (R02291, EC 1.2.1.11). Catalysed by aspartate-semialdehyde dehydrogenase: asd (BTN_5454).
(3) L-Aspartate 4-semialdehyde <=> L-Homoserine. L-Homoserine + NAD+ <=> L-Aspartate 4-semialdehyde + NADH + H+ (R01773, EC 1.1.1.3). Catalysed by homoserine dehydrogenase: BTN_2892. Alternatively: L-Homoserine + NADP+ <=> L-Aspartate 4-semialdehyde + NADPH + H+ (R01775, EC 1.1.1.3). Catalysed by homoserine dehydrogenase: BTN_2892.
(4) L-Homoserine => O-Phospho-L-homoserine. ATP + L-Homoserine <=> ADP + O-Phospho-L-homoserine (R01771, EC 2.7.1.39). Catalysed by homoserine kinase type II: thrB (BTN_5382).
(5) O-Phospho-L-homoserine => L-Threonine. O-Phospho-L-homoserine + H2O <=> L-Threonine + Orthophosphate (R01466, EC 4.2.3.1). Catalysed by threonine synthase: thrC (BTN_2891).

Serine biosynthesis, glycerate-3P => serine (module M00020, complete in this genome)
(1) 3-Phospho-D-glycerate <=> 3-Phosphonooxypyruvate. 3-Phospho-D-glycerate + NAD+ <=> 3-Phosphonooxypyruvate + NADH + H+ (R01513, EC 1.1.1.95). Catalysed by D-3-phosphoglycerate dehydrogenase / 2-oxoglutarate reductase: BTN_2120, BTN_3881, BTN_920.
(2) 3-Phosphonooxypyruvate <=> O-Phospho-L-serine. O-Phospho-L-serine + 2-Oxoglutarate <=> 3-Phosphonooxypyruvate + L-Glutamate (R04173, EC 2.6.1.52). Catalysed by phosphoserine aminotransferase: serC (BTN_3117), serC (BTN_81).
(3) O-Phospho-L-serine => L-Serine. O-Phospho-L-serine + H2O <=> L-Serine + Orthophosphate (R00582, EC 3.1.3.3). Catalysed by phosphoserine phosphatase: serB (BTN_2827), BTN_4934.

Betaine biosynthesis, choline => betaine (module M00555, complete in this genome)
(1) Choline => Betaine aldehyde. Choline + Acceptor <=> Betaine aldehyde + Reduced acceptor (R01025, EC 1.1.99.1). Catalysed by choline dehydrogenase: betA (BTN_3855).
(2) Betaine aldehyde => Betaine. Betaine aldehyde + NAD+ + H2O <=> Betaine + NADH + 2 H+ (R02565, EC 1.2.1.8). Catalysed by betaine-aldehyde dehydrogenase: betB (BTN_3854), BTN_4574. Alternatively: Betaine aldehyde + NADP+ + H2O <=> Betaine + NADPH + 2 H+ (R02566, EC 1.2.1.8). Catalysed by betaine-aldehyde dehydrogenase: betB, BTN_4574.

Glycine cleavage system (module M00621, complete in this genome)
(1) Glycine + Lipoylprotein <=> [Protein]-S8-aminomethyldihydrolipoyllysine + CO2 (R03425, EC 1.4.4.2). Catalysed by glycine cleavage system P protein (glycine dehydrogenase): gcvP (BTN_938).
(2) [Protein]-S8-aminomethyldihydrolipoyllysine + Tetrahydrofolate <=> Dihydrolipoylprotein + 5,10-Methylenetetrahydrofolate + Ammonia (R04125, EC 2.1.2.10). Catalysed by glycine cleavage system T protein (aminomethyltransferase): gcvT (BTN_940).
(3) Dihydrolipoylprotein => Lipoylprotein. Dihydrolipoylprotein + NAD+ <=> Lipoylprotein + NADH + H+ (R03815, EC 1.8.1.4). Catalysed by dihydrolipoyl dehydrogenase: lpdA (BTN_2539), lpdA (BTN_3198), lpdA (BTN_4711).
(4) From the substrate of step 2: Glycine + Tetrahydrofolate => Ammonia + 5,10-Methylenetetrahydrofolate. Glycine + Tetrahydrofolate + NAD+ <=> 5,10-Methylenetetrahydrofolate + Ammonia + CO2 + NADH + H+ (R01221, EC 1.4.1.27). Catalysed by glycine cleavage system P protein (glycine dehydrogenase): gcvP; dihydrolipoyl dehydrogenase: lpdA; glycine cleavage system T protein (aminomethyltransferase): gcvT; glycine cleavage system H protein: gcvH (BTN_939).

Further reactions
- L-Threonine <=> Glycine. L-Threonine <=> Glycine + Acetaldehyde (R00751, EC 4.1.2.48). Catalysed by threonine aldolase: BTN_4555.
- Glycine <=> L-2-Amino-3-oxobutanoic acid. Acetyl-CoA + Glycine <=> CoA + L-2-Amino-3-oxobutanoic acid (R00371, EC 2.3.1.29). Catalysed by glycine C-acetyltransferase: kbl (BTN_4787).
- Glycine <=> L-Allothreonine. L-Allothreonine <=> Glycine + Acetaldehyde (R06171, EC 4.1.2.48). Catalysed by threonine aldolase: BTN_4555.
- L-Allothreonine => L-2-Amino-3-oxobutanoic acid. L-Allothreonine + NADP+ <=> L-2-Amino-3-oxobutanoic acid + NADPH + H+ (R10851, EC 1.1.1.381). Catalysed by 3-hydroxy acid dehydrogenase / malonic semialdehyde reductase: ydfG (BTN_318).
- L-Threonine => 2-Oxobutanoate. L-Threonine <=> 2-Oxobutanoate + Ammonia (R00996, EC 4.3.1.19). Catalysed by threonine dehydratase: ilvA, psdht.
- L-Threonine => L-2-Amino-3-oxobutanoic acid. L-Threonine + NAD+ <=> L-2-Amino-3-oxobutanoic acid + NADH + H+ (R01465, EC 1.1.1.103). Catalysed by threonine 3-dehydrogenase: tdh (BTN_4788).
- L-Serine <=> D-Serine (R00589, EC 5.1.1.10). Catalysed by amino-acid racemase: BTN_3777.
- D-Serine <=> Pyruvate. D-Serine <=> Pyruvate + Ammonia (R00221, EC 4.3.1.18). Catalysed by D-serine dehydratase: dsdA (BTN_5035).
- L-Serine => Phosphatidylserine. CDP-diacylglycerol + L-Serine <=> CMP + Phosphatidylserine (R01800, EC 2.7.8.8). Catalysed by CDP-diacylglycerol---serine O-phosphatidyltransferase: pssA (BTN_2061).
- L-Serine => L-Tryptophan. L-Serine + Indoleglycerol phosphate <=> L-Tryptophan + D-Glyceraldehyde 3-phosphate + H2O (R02722, EC 4.2.1.20). Catalysed by tryptophan synthase alpha chain: trpA (BTN_5460); tryptophan synthase beta chain: trpB (BTN_5458).
- D-Glycerate <=> Hydroxypyruvate. D-Glycerate + NAD+ <=> Hydroxypyruvate + NADH + H+ (R01388, EC 1.1.1.81). Catalysed by glyoxylate/hydroxypyruvate/2-ketogluconate reductase: BTN_16, ghrB (BTN_2789); glyoxylate/hydroxypyruvate reductase: BTN_1327.
- D-Glycerate <=> Hydroxypyruvate. D-Glycerate + NADP+ <=> Hydroxypyruvate + NADPH + H+ (R01392, EC 1.1.1.79, 1.1.1.81). Catalysed by glyoxylate/hydroxypyruvate/2-ketogluconate reductase: BTN_16, ghrB; glyoxylate/hydroxypyruvate reductase: BTN_1327.
- D-Glycerate => 2-Phospho-D-glycerate. D-Glycerate + ATP <=> 2-Phospho-D-glycerate + ADP (R08572, EC 2.7.1.165). Catalysed by glycerate 2-kinase: BTN_2969, BTN_4989.
- 2-Phospho-D-glycerate <=> 3-Phospho-D-glycerate (R01518, EC 5.4.2.11). Catalysed by 2,3-bisphosphoglycerate-dependent phosphoglycerate mutase: gpmA (BTN_1428); 2,3-bisphosphoglycerate-dependent phosphoglycerate mutase: BTN_451.

Compounds on the reference map, across all species
CO2; Ammonia; Pyruvate; Glycine; Glyoxylate; L-Aspartate; L-Serine; L-Tryptophan; L-Cysteine; Tetrahydrofolate; 2-Oxobutanoate; Choline; 5,10-Methylenetetrahydrofolate; Hydroxypyruvate; L-Threonine; 3-Phospho-D-glycerate; Sarcosine; D-Glycerate; L-Homoserine; Creatine; 5-Aminolevulinate; L-Aspartate 4-semialdehyde; Methylglyoxal; Betaine aldehyde; Guanidinoacetate; 2-Phospho-D-glycerate; Betaine; D-Serine; 1,3-Diaminopropane; O-Phospho-L-serine; N,N-Dimethylglycine; O-Phospho-L-homoserine; [Protein]-S8-aminomethyldihydrolipoyllysine; Aminoacetone; Lipoylprotein; L-Cystathionine; Phosphatidylserine; Dihydrolipoylprotein; 4-Phospho-L-aspartate; (R)-1-Aminopropan-2-ol; 3-Phosphonooxypyruvate; L-2,4-Diaminobutanoate; L-2-Amino-3-oxobutanoic acid; L-Allothreonine; Ectoine; N(gamma)-Acetyldiaminobutyrate; 5-Hydroxyectoine; N(alpha)-Acetyl-L-2,4-diaminobutyrate

Modules complete in this genome
- Serine biosynthesis, glycerate-3P => serine (M00020)
- Threonine biosynthesis, aspartate => homoserine => threonine (M00018)
- Betaine biosynthesis, choline => betaine (M00555)
- Glycine cleavage system (M00621)
- Betaine degradation, bacteria, betaine => pyruvate (M00975)

Related pathways
- Glycolysis / Gluconeogenesis; Citrate cycle (TCA cycle); Purine metabolism; Alanine, aspartate and glutamate metabolism; Cysteine and methionine metabolism; Valine, leucine and isoleucine biosynthesis; Lysine biosynthesis; Arginine and proline metabolism; Cyanoamino acid metabolism; D-Amino acid metabolism; Glycerophospholipid metabolism; Sphingolipid metabolism; Pyruvate metabolism; Glyoxylate and dicarboxylate metabolism; Propanoate metabolism; Methane metabolism; Porphyrin metabolism; Sulfur metabolism
